2-deoxy-D-ribose 1-phosphate degradation in Verruconis gallopava

Class: Carbohydrate degradation. Proteins placed by automatic annotation (unreviewed entries).

Sub-pathway: D-glyceraldehyde 3-phosphate and acetaldehyde from 2-deoxy-alpha-D-ribose 1-phosphate
Step 2 of 2: deoxyribose-phosphate aldolase (EC 4.1.2.4). Genes: PV09_01601 (A0A0D1XXY5)
  2-deoxy-D-ribose 5-phosphate = D-glyceraldehyde 3-phosphate + acetaldehyde [RHEA:12821]
